Arginine and proline metabolism in Lentilactobacillus kefiri
Subsystem of Lactobacillus kefiri strain OG2 (Tjmoutinho/Lactobacillus), a genome-scale metabolic model of Lentilactobacillus kefiri. It holds 20 reactions and 14 genes.
The model file names no subsystems; reactions are grouped by the subsystem or pathway that their identifiers have in BiGG, VMH, KEGG or MetaCyc, so a group may be only a fragment of its pathway.

- H2O + NADP + gamma-glutamyl-gamma-butyraldehyde => NADPH + 2 H+ + gamma-Glutamyl-GABA in the cytosol. gamma-glutamyl-gamma aminobutyric acid dehydrogenase (EC 1.2.1.-), encoded by 33962_._5_._peg_._1735.
- H2O + L-Arginine => NH3 + Citrulline in the cytosol. L-Arginine iminohydrolase (EC 3.5.3.6), encoded by 33962_._5_._peg_._478 or 33962_._5_._peg_._478.
- 2-Oxoglutarate + N-Acetylornithine <=> L-Glutamate + 2-Acetamido-5-oxopentanoate in the cytosol. N2-Acetyl-L-ornithine:2-oxoglutarate aminotransferase (EC 2.6.1.11), encoded by 33962_._5_._peg_._916.
- ATP + L-Glutamate <=> ADP + L-Glutamyl 5-phosphate in the cytosol. ATP:L-glutamate 5-phosphotransferase (EC 2.7.2.11), encoded by 33962_._5_._peg_._1754.
- NADPH + H+ + L-Glutamyl 5-phosphate => NADP + Phosphate + L-Glutamate5-semialdehyde in the cytosol. L-glutamate-5-semialdehyde:NADP+ 5-oxidoreductase (phosphorylating) (EC 1.2.1.41), encoded by 33962_._5_._peg_._1755.
- L-Glutamate5-semialdehyde => H2O + H+ + 1-Pyrroline-5-carboxylate in the cytosol. L-glutamate 5-semialdehyde dehydratase (spontaneous), no gene assigned.
- NADP + L-Proline <=> NADPH + 2 H+ + 1-Pyrroline-5-carboxylate in the cytosol. L-Proline:NADP+ 5-oxidoreductase (EC 1.5.1.2), encoded by 33962_._5_._peg_._23.
- NAD + L-Proline <=> NADH + 2 H+ + 1-Pyrroline-5-carboxylate in the cytosol. L-Proline:NAD+ 5-oxidoreductase (EC 1.5.1.2), encoded by 33962_._5_._peg_._23.
- Acetyl-CoA + L-Glutamate => CoA + H+ + N-Acetyl-L-glutamate in the cytosol. Acetyl-CoA:L-glutamate N-acetyltransferase (EC 2.3.1.1), encoded by 33962_._5_._peg_._918.
- L-Glutamate + N-Acetylornithine <=> Ornithine + N-Acetyl-L-glutamate in the cytosol. N2-Acetyl-L-ornithine:L-glutamate N-acetyltransferase (EC 2.3.1.35), encoded by 33962_._5_._peg_._918.
- Ornithine + H+ => CO2 + Putrescine in the cytosol. L-ornithine carboxy-lyase (putrescine-forming) (EC 4.1.1.17), encoded by 33962_._5_._peg_._1741.
- Ornithine + Carbamoylphosphate => Phosphate + H+ + Citrulline in the cytosol. Carbamoyl-phosphate:L-ornithine carbamoyltransferase (EC 2.1.3.3), encoded by 33962_._5_._peg_._477.
- ATP + N-Acetyl-L-glutamate <=> ADP + n-acetylglutamyl-phosphate in the cytosol. ATP:N-acetyl-L-glutamate 5-phosphotransferase (EC 2.7.2.8), encoded by 33962_._5_._peg_._917 or 33962_._5_._peg_._917.
- NADPH + H+ + n-acetylglutamyl-phosphate => NADP + Phosphate + 2-Acetamido-5-oxopentanoate in the cytosol. N-acetyl-L-glutamate-5-semialdehyde:NADP+ 5-oxidoreductase (phosphrylating) (EC 1.2.1.38), encoded by 33962_._5_._peg_._919.
- H2O + 4-Guanidinobutanamide => NH3 + 4-Guanidinobutanoate in the cytosol. 4-Guanidinobutanamide amidohydrolase (EC 3.5.1.4), encoded by 33962_._5_._peg_._272.
- H2O + 4-Guanidinobutanoate <=> Urea + GABA in the cytosol. 4-Guanidinobutanoate amidinohydrolase (EC 3.5.3.7), encoded by 33962_._5_._peg_._1789.
- H2O + NAD + 4-Aminobutanal => NADH + 2 H+ + GABA in the cytosol. 4-aminobutanal:NAD+ 1-oxidoreductase (EC 1.2.1.-, 1.2.1.19, 1.2.1.3), encoded by 33962_._5_._peg_._1735.
- H2O + NAD + gamma-glutamyl-gamma-butyraldehyde => NADH + 2 H+ + gamma-Glutamyl-GABA in the cytosol. rxn05126 (EC 1.2.1.-), encoded by 33962_._5_._peg_._1735.
- 2 H2O + 2 H+ + N2-Succinyl-L-arginine => CO2 + 2 NH3 + N2-Succinyl-L-ornithine in the cytosol. N2-succinyl-L-arginine iminohydrolase (decarboxylating) (EC 2.6.1.69, 3.5.3.23), encoded by 33962_._5_._peg_._478.
- H2O + Agmatine => NH3 + N-Carbamoylputrescine in the cytosol. Agmatine iminohydrolase (EC 3.5.3.12), encoded by 33962_._5_._peg_._1921.